Organism: Eragrostis tef

Inferred computationally, by protein orthology, from the curated rice pathway; names of forms and residue numbers follow that pathway's proteins.

Steps (the source gives no order):

Step 1: TDR1-TIP2 complex formation
Homologues of TDR1 + Homologues of TIP2 → TDR-TIP2 complex
Location: nucleoplasm
Inhibitors (-): Homologues of EAT1
Where:
  Homologues of TDR1 = any of Et_1A_007966, Et_1B_012758
  Homologues of TIP2 = any of Et_3A_026556, Et_3B_030947
  TDR-TIP2 complex = complex of Homologues of TDR1, Homologues of TIP2
  Homologues of EAT1 = any of Et_7A_052165, Et_7B_054808

Step 2: Localization of C6
Outputs: Et_6A_046769
Location: extracellular region

Step 3: Localization of CP1
Outputs: Et_7A_052715
Location: extracellular region

Step 4: Localization of DEX1
Outputs: Homologues of DEX1
Location: endoplasmic reticulum membrane
Where:
  Homologues of DEX1 = any of Et_4B_039753, Et_4A_034230

Step 5: Localization of DPW
Outputs: Homologues of DPW
Location: plastid
Where:
  Homologues of DPW = any of Et_4B_038435, Et_4A_034356

Step 6: Localization of RAFTIN
Outputs: Homologues of RAFTIN
Location: COPII-coated ER to Golgi transport vesicle
Where:
  Homologues of RAFTIN = any of Et_8B_060626, Et_8A_058289

Genes (14): Et_1A_007966, Et_1B_012758, Et_3A_026556, Et_3B_030947, Et_4A_034230, Et_4A_034356, Et_4B_038435, Et_4B_039753, Et_6A_046769, Et_7A_052165, Et_7A_052715, Et_7B_054808, Et_8A_058289, Et_8B_060626

Pathway: Anther and pollen development
Plant Reactome R-ETE-8986768; GO: anther development (GO:0048653)

Parent pathway: Reproductive structure development